Organism: Rhizobium grahamii CCGE 502. Proteins placed by automatic annotation (unreviewed entries).

Member: preQ1 synthase (EC 1.7.1.13). Genes: queF (RGCCGE502_13654, S3HGC1)
  7-aminomethyl-7-carbaguanine + 2 NADP(+) = 7-cyano-7-carbaguanine + 2 NADPH + 3 H(+) [RHEA:13409]
Member: tRNA-guanosine(34) preQ1 transglycosylase (EC 2.4.2.29). Genes: tgt (RGCCGE502_09545, S3HKV0)
  7-aminomethyl-7-carbaguanine + guanosine(34) in tRNA = 7-aminomethyl-7-carbaguanosine(34) in tRNA + guanine [RHEA:24104]
Member: S-adenosylmethionine:tRNA ribosyltransferase-isomerase (EC 2.4.99.17). Genes: queA (RGCCGE502_09550, S3I0C4)
  7-aminomethyl-7-carbaguanosine(34) in tRNA + S-adenosyl-L-methionine = epoxyqueuosine(34) in tRNA + adenine + L-methionine + 2 H(+) [RHEA:32155]
Member: epoxyqueuosine reductase (EC 1.17.99.6). Genes: queG (RGCCGE502_01626, S3I458)
  epoxyqueuosine(34) in tRNA + AH2 = queuosine(34) in tRNA + A + H2O [RHEA:32159]

Pathway: tRNA-queuosine biosynthesis (trna modification) in Rhizobium grahamii CCGE 502.
